Organism: Parafrankia colletiae. Proteins placed by automatic annotation (unreviewed entries).

Sub-pathway: (R)-pantoate from 3-methyl-2-oxobutanoate
Step 1 of 2: 3-methyl-2-oxobutanoate hydroxymethyltransferase (EC 2.1.2.11). Genes: panB (CC117_19940, A0A1S1QJV7)
  (6R)-5,10-methylene-5,6,7,8-tetrahydrofolate + 3-methyl-2-oxobutanoate + H2O = 2-dehydropantoate + (6S)-5,6,7,8-tetrahydrofolate [RHEA:11824]
Step 2 of 2: 2-dehydropantoate 2-reductase (EC 1.1.1.169). Genes: CC117_00545 (A0A1S1RNX3)
  (R)-pantoate + NADP(+) = 2-dehydropantoate + NADPH + H(+) [RHEA:16233]

Sub-pathway: beta-alanine from L-aspartate
Step 1 of 1: aspartate 1-decarboxylase (EC 4.1.1.11). Genes: panD (CC117_07995, A0A1S1Q6U9)
  L-aspartate + H(+) = beta-alanine + CO2 [RHEA:19497]

Sub-pathway: (R)-pantothenate from (R)-pantoate and beta-alanine
Step 1 of 1: pantoate--beta-alanine ligase (AMP-forming) (EC 6.3.2.1). Genes: panC (CC117_07990, A0A1S1Q321)
  (R)-pantoate + beta-alanine + ATP = (R)-pantothenate + AMP + diphosphate + H(+) [RHEA:10912]

Pathway: (R)-pantothenate biosynthesis (cofactor biosynthesis) in Parafrankia colletiae.
